Fructose and mannose metabolism in Porphyromonas uenonis DSM 23387
Subsystem of AGORA2 Porphyromonas uenonis DSM 23387, a genome-scale metabolic model of Porphyromonas uenonis DSM 23387, version 2.01. It holds 6 reactions and 6 genes.
Reactions are grouped by the subsystem they have in other AGORA2 strains.

- GDP + H+ + D-Mannose 1-phosphate → GDP-alpha-D-mannose(2-) + phosphate in the cytoplasm. Mannose-1-Phosphate Guanylyltransferase (GDP) (EC 2.7.7.22), encoded by g.242244.CDS.195 or g.242244.CDS.195.
- GDP-alpha-D-mannose(2-) → GDP-4-dehydro-6-deoxy-alpha-D-mannose(2-) + H2O in the cytoplasm. GDP-D-Mannose Dehydratase (EC 4.2.1.47), encoded by g.242244.CDS.1592.
- GDP-4-dehydro-6-deoxy-alpha-D-mannose(2-) + H+ + NADPH → GDP-L-fucose(2-) + NADP+ in the cytoplasm. GDP-L-Fucose Synthase (EC 1.1.1.271), encoded by g.242244.CDS.1147.
- D-Mannose 1-phosphate ⇌ D-Mannose 6-phosphate in the cytoplasm. Phosphomannomutase (EC 5.4.2.8), encoded by g.242244.CDS.1446.
- D-Mannose 6-phosphate ⇌ D-Fructose 6-phosphate in the cytoplasm. Mannose-6-Phosphate Isomerase (EC 5.3.1.8), encoded by g.242244.CDS.1568.
- D-glucose ⇌ D-Fructose in the cytoplasm. xylose isomerase (EC 5.3.1.5), encoded by g.242244.CDS.998.